EMBL GEMs Corynebacterium glutamicum ATCC 13032: genome-scale metabolic model of Corynebacterium glutamicum ATCC 13032
Built automatically with CarveMe from the RefSeq genome (Machado et al. 2018, PMID 30192979).

The model has 1279 reactions, 939 metabolites and 674 genes. Metabolites by compartment: cytosol 654, extracellular space 146, periplasm 139.
The model file names no subsystems; reactions are grouped by the subsystem or pathway that their identifiers have in BiGG, VMH, KEGG or MetaCyc, so a group may be only a fragment of its pathway.

Subsystems (reactions, genes):
- Exchange and demand reactions: 147, 0
- Cofactor and Prosthetic Group Biosynthesis: 116, 100
- Transport, Inner Membrane: 99, 46
- Transport: 78, 62
- Alternate Carbon Metabolism: 72, 57
- Nucleotide Salvage Pathway: 66, 42
- Cell Envelope Biosynthesis: 61, 31
- Glycerophospholipid metabolism: 56, 7
- Transport, Outer Membrane Porin: 42, 1
- Inorganic Ion Transport and Metabolism: 39, 18
- Transport, extracellular: 31, 24
- Arginine and proline metabolism: 27, 24
- Purine and Pyrimidine Biosynthesis: 23, 23
- Glycolysis / Gluconeogenesis: 23, 29
- Methionine Metabolism: 20, 14
- Tyrosine, Tryptophan, and Phenylalanine Metabolism: 19, 21
- Valine, leucine, and isoleucine metabolism: 14, 14
- Lipopolysaccharide Biosynthesis / Recycling: 14, 2
- Aromatic Compounds Degradation, B Ketoadipate pathway: 13, 16
- Reactions with no subsystem: 13, 7
- Oxidative Phosphorylation: 13, 24
- Folate Metabolism: 12, 11
- Threonine and Lysine Metabolism: 12, 18
- Citric Acid Cycle: 11, 12
- Cysteine Metabolism: 11, 11
- Histidine metabolism: 10, 11
- Membrane Lipid Metabolism: 9, 3
- Carbohydrates and related molecules: 9, 6
- Glycine and Serine Metabolism: 9, 10
- Transport, Outer Membrane: 8, 1
- Pyruvate metabolism: 8, 9
- Pentose phosphate pathway: 8, 7
- Anaplerotic Reactions: 8, 8
- Murein Biosynthesis: 8, 4
- 4 hydroxyphenylacetate catabolism: 7, 2
- Murein Recycling: 7, 2
- Redox Metabolism: 7, 11
- Phosphate and sulfur: 7, 1
- Alanine and Aspartate Metabolism: 6, 9
- Vitamins and Cofactor Biosynthesis: 6, 3
- Sulfur metabolism: 5, 4
- Fatty Acid Metabolism: 5, 0
- Central Metabolism: 5, 9
- Butanoate metabolism: 4, 3
- Methylglyoxal Metabolism: 4, 6
- Polyprenyl Metabolism: 4, 1
- Glyoxylate Metabolism: 4, 3
- Fatty Acid Degradation: 3, 4
- Nucleotide Metabolism: 3, 3
- TCA cycle: 3, 4
- Purine metabolism: 3, 1
- Fatty acid activation: 3, 3
- Galactose metabolism: 3, 1
- Glutamate metabolism: 3, 5
- Glyoxylate and dicarboxylate metabolism: 3, 4
- Nitrogen metabolism: 3, 2
- Amino Acid Metabolism: 3, 3
- PHAs Metabolism: 2, 0
- Thiamine metabolism: 2, 1
- Glycerolipid metabolism: 2, 4
- 1 2 Propanediol Catabolism: 2, 2
- Glycine, serine and threonine metabolism: 2, 2
- Folate biosynthesis: 2, 1
- Riboflavin metabolism: 2, 2
- Energy Metabolism: 2, 2
- Putative Transporters: 2, 1
- Sugar Metabolism: 2, 2
- Biomass and maintenance functions: 2, 3
- Gluconeogenesis: 2, 1
- Respiration: 2, 1
- Amino acids and related molecules: 2, 1
- Cofactor Metabolism: 2, 2
- Benzoate degradation: 1, 1
- Urea cycle and metabolism of amino groups: 1, 1
- Aminosugars metabolism: 1, 1
- Coenzymes and prosthetic groups: 1, 1
- IMP Biosynthesis: 1, 3
- Ubiquinone Biosynthesis: 1, 1
- Starch metabolism: 1, 1
- beta-Alanine metabolism: 1, 0
- Alternate Carbon and Nitrogen source, Amines and Polyamines Metabolism: 1, 1
- Other Amino Acid Metabolism: 1, 0
- Pyrimidine metabolism: 1, 1
- Secondary transporters: 1, 0
- UTP/CTP de novo Synthesis: 1, 1
- Methane metabolism: 1, 2
- Membrane bioenergetics: 1, 1
- Glycogen Metabolism: 1, 1
- Glutathione metabolism: 1, 1
- Tyrosine metabolism: 1, 1
- Glycine, serine, alanine, and threonine metabolism: 1, 1
- ICIT transport: 1, 1
- Channel-type facilitator: 1, 3
- Respiratory chain: 1, 1
- Fructose and mannose metabolism: 1, 1
- Inositol phosphate metabolism: 1, 1
- Inositol Metabolism: 1, 1
- Nicotinate and nicotinamide metabolism: 1, 1
- NAD Metabolism: 1, 0
- Aromatic Acid Breakdown: 1, 1
- CoA Biosynthesis: 1, 1
- Alternate Carbon source: 1, 1
- Nucleotides: 1, 2
- Glycogen and sucrose metabolism: 1, 0
- Oxidoreduction of electron transfer metabolites: 1, 1
- SUCC transport: 1, 1
- Lipopolysaccharide biosynthesis: 1, 1
- Cofactor and Prosthetic Group Metabolism: 1, 2
- Tryptophan metabolism: 1, 3
- UREA CYCLE: 1, 3
- Transport, ABC system: 1, 5

Biomass reaction Biomass reaction: 0.000215957 10-Formyltetrahydrofolate + 0.497466 L-Alanine + 0.000215957 S-Adenosyl-L-methionine + 0.286451 L-Arginine + 0.233442 L-Asparagine + 0.233442 L-Aspartate + 52.4155 ATP + 0.00504062 Calcium + 0.00504062 Chloride + 0.000557809 Coenzyme A + 9.68419e-05 Co2+ + 0.129292 CTP + 0.000686609 Cu2+ + 0.0886878 L-Cysteine + 0.0253397 DATP + 0.0261638 DCTP + 0.0261638 DGTP + 0.0253397 DTTP + 0.000215957 Flavin adenine dinucleotide oxidized + 0.00650293 Fe2+ + 0.00756142 Fe3+ + 0.254849 L-Glutamine + 0.254849 L-Glutamate + 0.59329 Glycine + 0.208303 GTP + 47.0666 H2O + 0.0917461 L-Histidine + 0.281354 L-Isoleucine + 0.189029 Potassium + 0.436303 L-Leucine + 0.332324 L-Lysine + 0.148832 L-Methionine + 0.00840103 Magnesium + 0.000215957 5,10-Methylenetetrahydrofolate + 0.000669178 Mn2+ + 9.68419e-05 Menaquinol 8 + 0.00177318 Nicotinamide adenine dinucleotide + 0.000432883 Nicotinamide adenine dinucleotide phosphate + 0.179414 L-Phenylalanine + 0.214074 L-Proline + 0.000215957 Pyridoxal 5'-phosphate + 0.000215957 Riboflavin + 0.208977 L-Serine + 0.004201 Sulfate + 0.000215957 5,6,7,8-Tetrahydrofolate + 0.000215957 Thiamine diphosphate + 0.245675 L-Threonine + 0.0550478 L-Tryptophan + 0.133541 L-Tyrosine + 0.0968419 Undecaprenyl-diphospho-N-acetylmuramoyl-(N-acetylglucosamine)-L-ala-D-glu-meso-2,6-diaminopimeloyl-D-ala-D-ala + 0.139553 UTP + 0.409798 L-Valine + 0.000330231 Zinc => 52.2462 ADP + 52.2462 H+ + 52.242 Phosphate + 0.749462 Diphosphate